Histidine metabolism - Cyanobacterium stanieri
KEGG pathway csn00340
Organism: Cyanobacterium stanieri (Prokaryotes > Bacteria > Cyanobacteriota > Cyanobacterium)
The steps and any description are KEGG's general ones. This genome's genes are matched to them by orthology.
Class: Metabolism > Amino acid metabolism

## Histidine biosynthesis, PRPP => histidine (module M00026, partly present)
Step 1: 5-Phospho-alpha-D-ribose 1-diphosphate <=> 1-(5-Phospho-D-ribosyl)-ATP. 1-(5-Phospho-D-ribosyl)-ATP + Diphosphate <=> ATP + 5-Phospho-alpha-D-ribose 1-diphosphate (R01071, EC 2.4.2.17). Catalysed by ATP phosphoribosyltransferase: Cyast_0332; ATP phosphoribosyltransferase regulatory subunit: Cyast_1122.
Step 2: 1-(5-Phospho-D-ribosyl)-ATP => Phosphoribosyl-AMP. 1-(5-Phospho-D-ribosyl)-ATP + H2O <=> Phosphoribosyl-AMP + Diphosphate (R04035, EC 3.6.1.31). Catalysed by phosphoribosyl-AMP cyclohydrolase / phosphoribosyl-ATP pyrophosphohydrolase: Cyast_0423.
Step 3: Phosphoribosyl-AMP => 5-(5-Phospho-D-ribosylaminoformimino)-1-(5-phosphoribosyl)-imidazole-4-carboxamide. Phosphoribosyl-AMP + H2O <=> 5-(5-Phospho-D-ribosylaminoformimino)-1-(5-phosphoribosyl)-imidazole-4-carboxamide (R04037, EC 3.5.4.19). Catalysed by phosphoribosyl-AMP cyclohydrolase / phosphoribosyl-ATP pyrophosphohydrolase: Cyast_0423.
Step 4: 5-(5-Phospho-D-ribosylaminoformimino)-1-(5-phosphoribosyl)-imidazole-4-carboxamide <=> N-(5'-Phospho-D-1'-ribulosylformimino)-5-amino-1-(5''-phospho-D-ribosyl)-4-imidazolecarboxamide (R04640, EC 5.3.1.16). Catalysed by phosphoribosylformimino-5-aminoimidazole carboxamide ribotide isomerase: Cyast_0035.
Step 5: N-(5'-Phospho-D-1'-ribulosylformimino)-5-amino-1-(5''-phospho-D-ribosyl)-4-imidazolecarboxamide => D-erythro-1-(Imidazol-4-yl)glycerol 3-phosphate. N-(5'-Phospho-D-1'-ribulosylformimino)-5-amino-1-(5''-phospho-D-ribosyl)-4-imidazolecarboxamide + L-Glutamine <=> D-erythro-1-(Imidazol-4-yl)glycerol 3-phosphate + 1-(5'-Phosphoribosyl)-5-amino-4-imidazolecarboxamide + L-Glutamate (R04558, EC 4.3.2.10). Catalysed by imidazole glycerol-phosphate synthase subunit HisF: Cyast_1327; imidazole glycerol-phosphate synthase subunit HisH: Cyast_1113.
Step 6: D-erythro-1-(Imidazol-4-yl)glycerol 3-phosphate => 3-(Imidazol-4-yl)-2-oxopropyl phosphate. D-erythro-1-(Imidazol-4-yl)glycerol 3-phosphate <=> 3-(Imidazol-4-yl)-2-oxopropyl phosphate + H2O (R03457, EC 4.2.1.19). Catalysed by imidazoleglycerol-phosphate dehydratase: Cyast_1726.
Step 7: 3-(Imidazol-4-yl)-2-oxopropyl phosphate <=> L-Histidinol phosphate. L-Histidinol phosphate + 2-Oxoglutarate <=> 3-(Imidazol-4-yl)-2-oxopropyl phosphate + L-Glutamate (R03243, EC 2.6.1.9). Catalysed by histidinol-phosphate aminotransferase: Cyast_0382.
Step 8: L-Histidinol phosphate => L-Histidinol. Reaction R03013. No gene is listed for this step.
Step 9: L-Histidinol => L-Histidinal. L-Histidinol + NAD+ <=> L-Histidinal + NADH + H+ (R03012, EC 1.1.1.23). Catalysed by histidinol dehydrogenase: Cyast_1735.
Step 10: L-Histidinal => L-Histidine. L-Histidinal + H2O + NAD+ <=> L-Histidine + NADH + H+ (R01163, EC 1.1.1.23). Catalysed by histidinol dehydrogenase: Cyast_1735.

## Further reactions
* L-Histidine => Hercynine. L-Histidine + 3 S-Adenosyl-L-methionine + H+ <=> Hercynine + 3 S-Adenosyl-L-homocysteine (R01169, EC 2.1.1.44). Catalysed by L-histidine Nalpha-methyltransferase: Cyast_0907.
* Imidazole-4-acetaldehyde => Imidazole-4-acetate. Imidazole-4-acetaldehyde + NAD+ + H2O <=> Imidazole-4-acetate + NADH + H+ (R04065, EC 1.2.1.3). Catalysed by aldehyde dehydrogenase (NAD+): Cyast_0458.
